Organism: Digitaria exilis
Source: MapMan bin assignment (PLAZA 5.0)

Genes assigned to this bin (5):
Dexi1A01G0028940, Dexi4A01G0008810, Dexi4B01G0009140, DexiUA01G0022050, DexiUA01G0022100

MapMan bin: Carbohydrate metabolism > plastidial glycolysis > phosphoglycerate mutase
Identifier: 3.12.6
Parent bin: Carbohydrate metabolism > plastidial glycolysis
